L-lysine biosynthesis via DAP pathway in Ottowia beijingensis

Class: Amino-acid biosynthesis. Proteins placed by automatic annotation (unreviewed entries).

Sub-pathway: (S)-tetrahydrodipicolinate from L-aspartate
Step 2 of 4: aspartate-semialdehyde dehydrogenase (EC 1.2.1.11). Genes: asd (H0I39_00495, A0A853ITQ8)
  L-aspartate 4-semialdehyde + phosphate + NADP(+) = 4-phospho-L-aspartate + NADPH + H(+) [RHEA:24284]
Step 3 of 4: 4-hydroxy-tetrahydrodipicolinate synthase (EC 4.3.3.7). Genes: dapA (H0I39_00310, A0A853IX06), dapA (H0I39_17760, A0A853IYV7)
  L-aspartate 4-semialdehyde + pyruvate = (2S,4S)-4-hydroxy-2,3,4,5-tetrahydrodipicolinate + H2O + H(+) [RHEA:34171]
Step 4 of 4: 4-hydroxy-tetrahydrodipicolinate reductase (EC 1.17.1.8). Genes: dapB (H0I39_08545, A0A853IMY1)
  (S)-2,3,4,5-tetrahydrodipicolinate + NADP(+) + H2O = (2S,4S)-4-hydroxy-2,3,4,5-tetrahydrodipicolinate + NADPH + H(+) [RHEA:35331]
  (S)-2,3,4,5-tetrahydrodipicolinate + NAD(+) + H2O = (2S,4S)-4-hydroxy-2,3,4,5-tetrahydrodipicolinate + NADH + H(+) [RHEA:35323]

Sub-pathway: DL-2,6-diaminopimelate from (S)-tetrahydrodipicolinate
Step 1 of 1: diaminopimelate dehydrogenase (EC 1.4.1.16). Genes: H0I39_06220 (A0A853IUF3)
  meso-2,6-diaminopimelate + NADP(+) + H2O = (S)-2-amino-6-oxoheptanedioate + NH4(+) + NADPH + H(+) [RHEA:13561]

Sub-pathway: DL-2,6-diaminopimelate from LL-2,6-diaminopimelate
Step 1 of 1: diaminopimelate epimerase (EC 5.1.1.7). Genes: dapF (H0I39_12640, A0A853ITH9)
  (2S,6S)-2,6-diaminopimelate = meso-2,6-diaminopimelate [RHEA:15393]

Sub-pathway: L-lysine from DL-2,6-diaminopimelate
Step 1 of 1: diaminopimelate decarboxylase (EC 4.1.1.20). Genes: lysA (H0I39_13410, A0A853IYC5)
  meso-2,6-diaminopimelate + H(+) = L-lysine + CO2 [RHEA:15101]
